Organism: Citrus clementina
Source: MapMan bin assignment (PLAZA 5.0)

Genes assigned to this bin (1):
- LOC18043438 (N-acetyl-D-glucosamine kinase)

MapMan bin: Carbohydrate metabolism > nucleotide sugar biosynthesis > UDP-N-acetylglucosamine biosynthesis > salvage biosynthesis > N-acetylglucosamine kinase
Identifier: 3.13.9.2.1
Parent bin: Carbohydrate metabolism > nucleotide sugar biosynthesis > UDP-N-acetylglucosamine biosynthesis > salvage biosynthesis
